Protoporphyrin-IX biosynthesis in Plasmodiophora brassicae

Class: Porphyrin-containing compound metabolism. Proteins placed by automatic annotation (unreviewed entries).

Sub-pathway: 5-aminolevulinate from glycine
Step 1 of 1: 5-aminolevulinate synthase (EC 2.3.1.37). Genes: PBRA_005602 (A0A0G4INV2)
  succinyl-CoA + glycine + H(+) = 5-aminolevulinate + CO2 + CoA [RHEA:12921]

Sub-pathway: coproporphyrinogen-III from 5-aminolevulinate
Step 1 of 4: porphobilinogen synthase (EC 4.2.1.24). Genes: PBRA_008742 (A0A0G4J2M3)
  2 5-aminolevulinate = porphobilinogen + 2 H2O + H(+) [RHEA:24064]

Sub-pathway: protoporphyrin-IX from protoporphyrinogen-IX
Step 1 of 1: protoporphyrinogen oxidase (EC 1.3.3.4). Genes: PBRA_000594 (A0A0G4IQ25)
  protoporphyrinogen IX + 3 O2 = protoporphyrin IX + 3 H2O2 [RHEA:25576]

Not placed at a step:
Other members. Genes: PBRA_006443 (A0A0G4IT56), PBRA_007579 (A0A0G4IWZ4), PBRA_009132 (A0A0G4J4I3)
